Pathway: mRNA surveillance pathway - Daphnia magna (water flea)
KEGG pathway dmk03015
Organism: Daphnia magna (water flea) (Eukaryotes > Animals > other Arthropods > Crustaceans)
The steps and any description are KEGG's general ones. This genome's genes are matched to them by orthology.
Class: Genetic Information Processing > Translation

The mRNA surveillance pathway is a quality control mechanism that detects and degrades abnormal mRNAs. These pathways include nonsense-mediated mRNA decay (NMD), nonstop mRNA decay (NSD), and no-go decay (NGD). NMD is a mechanism that eliminates mRNAs containing premature translation-termination codons (PTCs). In vertebrates, PTCs trigger efficient NMD when located upstream of an exon junction complex (EJC). Upf3, together with Upf1 and Upf2, may signal the presence of the PTC to the 5'end of the transcript, resulting in decapping and rapid exonucleolytic digestion of the mRNA. In the NSD pathway, which targets mRNAs lacking termination codons, the ribosome is believed to translate through the 3' untranslated region and stall at the end of the poly(A) tail. NSD involves an eRF3-like protein, Ski7p, which is hypothesized to bind the empty A site of the ribosome and recruit the exosome to degrade the mRNA from the 3' end. NGD targets mRNAs with stalls in translation elongation for endonucleolytic cleavage in a process involving the Dom34 and Hbs1 proteins.

Interactions and regulation (reference wiring, genes placed by orthology)
Key: -> activation, -| inhibition, => induced expression, =| repressed expression, --- binding, -+- dissociation, ..> indirect effect, -/- lost interaction, ... state change.
Cbp80 --- Cbp20; Upf1
Cpsf5 --- Cpsf6
cbc --- Pcf11
the complex of 116917728 [FIP1L1] + 116923471 [CPSF3]/123472514 [CPSF3] + CPSF2 + CPSF1 + Clp --- the complex of Wdr33 + 116926031 [PPP1C]/116928594 [PPP1C] + Ssu72
116924864 [NXF] --- Nxt1
116916628 [SYMPK]/123470104 [SYMPK] --- the complex of CstF64 + su(f)
msi/116916709 [MSI]/116921091 [MSI] --- pAbp
eRF1 --- the complex of Upf1 + Upf2 + 116934215 [UPF3]
the complex of Upf1 + Upf2 + 116934215 [UPF3] --- eRF3
eRF3 --- pAbp
nonC --- mts group (mts, tws, wrd, wdb, Pp2A-29B, 116918448 [PPP2R3], 116925541 [PPP2R3]); 116927047 [SMG7]
nonC -> Upf1 (phosphorylation, binding/association)
116927047 [SMG7] --- Smg5; Upf1
Smg5 --- Upf1
mts group --- Smg5; 116933034 [SMG6]
116933034 [SMG6] --- Upf1
HBS1 --- pelo

Genes
Cbp80 (116916021): nuclear cap-binding protein subunit 1 isoform X1 [K12882]
Cbp20 (116921847): nuclear cap-binding protein subunit 2 [K12883]
116934215: regulator of nonsense transcripts 3A isoform X1 [K14328]
tsu (116925620): RNA-binding protein 8A [K12876]
116931947: protein mago nashi homolog [K12877]
123477006: protein mago nashi homolog [K12877]
116921433: uncharacterized protein DDB_G0290685 isoform X1 [K14323]
116919853: eukaryotic initiation factor 4A-III [K13025; EC 5.6.2.7]
Bin1 (116919568): histone deacetylase complex subunit SAP18 [K14324]
Pnn (116928341): pinin [K13114]
116921539: apoptotic chromatin condensation inducer in the nucleus isoform X1 [K12875]
116933015: RNA-binding protein with serine-rich domain 1-A [K14325]
116915312: uncharacterized protein LOC116915312 [K12881]
Ref1 (116933018): THO complex subunit 4 [K12881]
Dbp80 (116930872): DEAD-box helicase Dbp80 [K18655; EC 5.6.2.7]
Gle1 (116917915): nucleoporin GLE1 [K18723]
116924864: nuclear RNA export factor 1 [K14284]
Nxt1 (116923035): NTF2-related export protein 1 [K14285]
Hel25E (116916451): ATP-dependent RNA helicase WM6 [K12812; EC 5.6.2.7]
Pym (116930569): partner of Y14 and mago [K14294]
116928833: serine/arginine repetitive matrix protein 1 isoform X1 [K13171]
116919835: mRNA-capping enzyme [K13917; EC 2.7.7.50, 3.6.1.74]
116934547: mRNA-capping enzyme [K13917; EC 2.7.7.50, 3.6.1.74]
mRNA-cap (116936452): mRNA-capping enzyme [K13917; EC 2.7.7.50, 3.6.1.74]
123468033: mRNA-capping enzyme-like [K13917; EC 2.7.7.50, 3.6.1.74]
123470576: mRNA-capping enzyme-like [K13917; EC 2.7.7.50, 3.6.1.74]
116920787: heterogeneous nuclear ribonucleoprotein 27C isoform X1 [K23600]
Pabp2 (116916142): polyadenylate-binding protein 2 [K14396]
Cpsf5 (116917884): cleavage and polyadenylation specificity factor subunit 5 [K14397]
Cpsf6 (116922557): cleavage and polyadenylation specificity factor subunit 6 isoform X1 [K14398]
hrg (116916659): poly(A) polymerase type 3 isoform X1 [K14376; EC 2.7.7.19]
cbc (116924530): protein CLP1 homolog [K14399; EC 2.7.1.78]
Pcf11 (116922762): uncharacterized protein LOC116922762 isoform X1 [K14400]
CPSF1 (116928650): cleavage and polyadenylation specificity factor subunit 1 isoform X1 [K14401]
CPSF2 (116930080): probable cleavage and polyadenylation specificity factor subunit 2 [K14402]
116923471: cleavage and polyadenylation specificity factor 73 [K14403; EC 3.1.27.-]
123472514: cleavage and polyadenylation specificity factor 73-like [K14403; EC 3.1.27.-]
Clp (116924663): cleavage and polyadenylation specificity factor subunit 4 [K14404]
116917728: pre-mRNA 3'-end-processing factor FIP1 [K14405]
Wdr33 (116918995): pre-mRNA 3' end processing protein WDR33 [K15542]
116926031: serine/threonine-protein phosphatase alpha-2 isoform [K06269; EC 3.1.3.16]
116928594: serine/threonine-protein phosphatase PP1-beta catalytic subunit [K06269; EC 3.1.3.16]
Ssu72 (123466333): RNA polymerase II subunit [K15544; EC 3.1.3.16]
CstF64 (116918942): cleavage stimulation factor subunit 2 [K14407]
su(f) (116925139): cleavage stimulation factor subunit 3 [K14408]
116916628: LOW QUALITY PROTEIN: symplekin [K06100]
123470104: LOW QUALITY PROTEIN: symplekin-like [K06100]
116916709: heterogeneous nuclear ribonucleoprotein 27C [K14411]
116921091: heterogeneous nuclear ribonucleoprotein A1 isoform X1 [K14411]
msi (116923777): RNA-binding protein Musashi homolog 2 isoform X1 [K14411]
pAbp (116929824): LOW QUALITY PROTEIN: polyadenylate-binding protein 4-like [K13126]
eRF1 (116921976): eukaryotic peptide chain release factor subunit 1 [K03265]
eRF3 (116931862): eukaryotic peptide chain release factor GTP-binding subunit ERF3A isoform X1 [K03267]
Upf1 (116916925): regulator of nonsense transcripts 1 [K14326; EC 5.6.2.5, 5.6.2.3]
Upf2 (116922674): regulator of nonsense transcripts 2 isoform X1 [K14327]
nonC (116925869): serine/threonine-protein kinase SMG1 isoform X1 [K08873; EC 2.7.11.1]
116927047: protein SMG7 isoform X1 [K14409]
Smg5 (116917035): LOW QUALITY PROTEIN: protein SMG5 [K11125]
116933034: LOW QUALITY PROTEIN: telomerase-binding protein EST1A [K11124; EC 3.1.-.-]
mts (116921414): serine/threonine-protein phosphatase 2A catalytic subunit alpha isoform [K04382; EC 3.1.3.16]
Pp2A-29B (116919719): serine/threonine-protein phosphatase 2A 65 kDa regulatory subunit [K03456]
tws (116928168): serine/threonine-protein phosphatase 2A 55 kDa regulatory subunit [K04354]
116918448: serine/threonine-protein phosphatase 2A regulatory subunit B'' subunit gamma [K11583]
116925541: serine/threonine-protein phosphatase 2A regulatory subunit B'' subunit beta isoform X1 [K11583]
wrd (116925218): serine/threonine-protein phosphatase 2A 56 kDa regulatory subunit gamma isoform isoform X1 [K11584]
wdb (116936616): serine/threonine-protein phosphatase 2A 56 kDa regulatory subunit epsilon isoform isoform X2 [K11584]
HBS1 (116923330): HBS1-like protein [K14416]
pelo (123477090): LOW QUALITY PROTEIN: protein pelota-like [K06965]
